Pathway: Tryptophan metabolism - Thermodesulfobium acidiphilum
KEGG pathway taci00380
Organism: Thermodesulfobium acidiphilum (Prokaryotes > Bacteria > Thermodesulfobiota > Thermodesulfobium)
Genes are placed on KEGG's reference pathway by orthology. The organism may not use every step.
Only part of this genome's gene assignments is listed here.
Class: Metabolism > Amino acid metabolism

[Reactions]
  2-Oxoadipate => Glutaryl-CoA. 2-Oxoadipate + CoA + NAD+ <=> Glutaryl-CoA + CO2 + NADH + H+ (R01933, EC 1.2.1.-). Catalysed by dihydrolipoyl dehydrogenase: TDSAC_1121.
